Tetrahydrofolate interconversion in Roseovarius aestuarii

Class: One-carbon metabolism. Proteins placed by automatic annotation (unreviewed entries).

Member: glycine hydroxymethyltransferase (EC 2.1.2.1); D-alanine 2-hydroxymethyltransferase (EC 2.1.2.7). Genes: glyA1 (ROA7745_04161, A0A1X7BXQ6)
  (6R)-5,10-methylene-5,6,7,8-tetrahydrofolate + glycine + H2O = (6S)-5,6,7,8-tetrahydrofolate + L-serine [RHEA:15481]
  (6R)-5,10-methylene-5,6,7,8-tetrahydrofolate + D-alanine + H2O = 2-methylserine + (6S)-5,6,7,8-tetrahydrofolate [RHEA:10064]
Member: methylenetetrahydrofolate reductase (NADH) (EC 1.5.1.54); methylenetetrahydrofolate reductase [NAD(P)H] (EC 1.5.1.20). Genes: metF (ROA7745_03240, A0A1X7BUX6)
  (6S)-5-methyl-5,6,7,8-tetrahydrofolate + NAD(+) = (6R)-5,10-methylene-5,6,7,8-tetrahydrofolate + NADH + H(+) [RHEA:19821]
Member: formate--tetrahydrofolate ligase (EC 6.3.4.3). Genes: fhs (ROA7745_00520, A0A1X7BM83)
  (6S)-5,6,7,8-tetrahydrofolate + formate + ATP = (6R)-10-formyltetrahydrofolate + ADP + phosphate [RHEA:20221]
Member: methenyltetrahydrofolate cyclohydrolase (EC 3.5.4.9); methylenetetrahydrofolate dehydrogenase (NADP(+)) (EC 1.5.1.5). Genes: folD (ROA7745_00519, A0A1X7BM74)
  (6R)-5,10-methenyltetrahydrofolate + H2O = (6R)-10-formyltetrahydrofolate + H(+) [RHEA:23700]
  (6R)-5,10-methylene-5,6,7,8-tetrahydrofolate + NADP(+) = (6R)-5,10-methenyltetrahydrofolate + NADPH [RHEA:22812]
